# Inositol phosphate metabolism - Methylocystis bryophila
KEGG pathway mbry00562
Organism: Methylocystis bryophila (Prokaryotes > Bacteria > Alphaproteobacteria > Methylocystis)
Genes are placed on KEGG's reference pathway by orthology. The organism may not use every step.
Class: Metabolism > Carbohydrate metabolism

Reactions
* 1D-myo-Inositol 3-phosphate => myo-Inositol. 1D-myo-Inositol 3-phosphate + H2O <=> myo-Inositol + Orthophosphate (R01187, EC 3.1.3.25). Catalysed by myo-inositol-1(or 4)-monophosphatase: B1812_07130, B1812_14030.
* 1-Phosphatidyl-D-myo-inositol => Inositol 1-phosphate. 1-Phosphatidyl-D-myo-inositol + H2O <=> Inositol 1-phosphate + 1,2-Diacyl-sn-glycerol (R03332, EC 3.1.4.3). Catalysed by phospholipase C: B1812_09770.
* Inositol 1-phosphate => myo-Inositol. Inositol 1-phosphate + H2O <=> myo-Inositol + Orthophosphate (R01185, EC 3.1.3.25). Catalysed by myo-inositol-1(or 4)-monophosphatase: B1812_07130, B1812_14030.
* 3-Oxopropanoate => Acetyl-CoA. 3-Oxopropanoate + CoA + NAD+ <=> Acetyl-CoA + CO2 + NADH + H+ (R00705, EC 1.2.1.18, 1.2.1.27). Catalysed by malonate-semialdehyde dehydrogenase (acetylating) / methylmalonate-semialdehyde dehydrogenase: B1812_16345.
* 3-Oxopropanoate => Acetyl-CoA. 3-Oxopropanoate + CoA + NADP+ <=> Acetyl-CoA + CO2 + NADPH + H+ (R00706, EC 1.2.1.18). Catalysed by malonate-semialdehyde dehydrogenase (acetylating) / methylmalonate-semialdehyde dehydrogenase: B1812_16345.
* Glycerone phosphate => D-Glyceraldehyde 3-phosphate. D-Glyceraldehyde 3-phosphate <=> Glycerone phosphate (R01015, EC 5.3.1.1). Catalysed by triosephosphate isomerase (TIM): B1812_03480.
* myo-Inositol 4-phosphate => myo-Inositol. myo-Inositol 4-phosphate + H2O <=> myo-Inositol + Orthophosphate (R01186, EC 3.1.3.25). Catalysed by myo-inositol-1(or 4)-monophosphatase: B1812_07130, B1812_14030.
